Glycolysis in Pseudalgibacter alginicilyticus

Class: Carbohydrate degradation. Proteins placed by automatic annotation (unreviewed entries).

Sub-pathway: D-glyceraldehyde 3-phosphate and glycerone phosphate from D-glucose
Step 2 of 4: glucose-6-phosphate isomerase (EC 5.3.1.9). Genes: pgi (APS56_12155, A0A0P0DCU3)
  alpha-D-glucose 6-phosphate = beta-D-fructose 6-phosphate [RHEA:11816]
Step 3 of 4: 6-phosphofructokinase (EC 2.7.1.11). Genes: pfkA (APS56_02875, A0A0P0DF52)
  beta-D-fructose 6-phosphate + ATP = beta-D-fructose 1,6-bisphosphate + ADP + H(+) [RHEA:16109]
Step 4 of 4: fructose-bisphosphate aldolase (EC 4.1.2.13). Genes: APS56_14320 (A0A0N7HYU6)
  beta-D-fructose 1,6-bisphosphate = D-glyceraldehyde 3-phosphate + dihydroxyacetone phosphate [RHEA:14729]

Sub-pathway: D-glyceraldehyde 3-phosphate from glycerone phosphate
Step 1 of 1: triose-phosphate isomerase (EC 5.3.1.1). Genes: tpiA (APS56_04945, A0A0N7HY82)
  D-glyceraldehyde 3-phosphate = dihydroxyacetone phosphate [RHEA:18585]

Sub-pathway: pyruvate from D-glyceraldehyde 3-phosphate
Step 2 of 5: phosphoglycerate kinase (EC 2.7.2.3). Genes: pgk (APS56_10870, A0A0P0CHE2)
  (2R)-3-phosphoglycerate + ATP = (2R)-3-phospho-glyceroyl phosphate + ADP [RHEA:14801]
Step 3 of 5: phosphoglycerate mutase (2,3-diphosphoglycerate-dependent) (EC 5.4.2.11); phosphoglycerate mutase (2,3-diphosphoglycerate-independent) (EC 5.4.2.12). Genes: gpmI (APS56_06390, A0A0N7HYB3)
  (2R)-2-phosphoglycerate = (2R)-3-phosphoglycerate [RHEA:15901]
Step 4 of 5: phosphopyruvate hydratase (EC 4.2.1.11). Genes: eno (APS56_14085, A0A0P0CTJ9)
  (2R)-2-phosphoglycerate = phosphoenolpyruvate + H2O [RHEA:10164]
Step 5 of 5: pyruvate kinase (EC 2.7.1.40). Genes: APS56_11435 (A0A0P0CS95)
  pyruvate + ATP = phosphoenolpyruvate + ADP + H(+) [RHEA:18157]
